NAD(+) biosynthesis in Calothrix parasitica NIES-267

Class: Cofactor biosynthesis. Proteins placed by automatic annotation (unreviewed entries).

Sub-pathway: iminoaspartate from L-aspartate (oxidase route)
Step 1 of 1: L-aspartate oxidase (EC 1.4.3.16). Genes: NIES267_04260 (A0A1Z4LIB5)
  L-aspartate + O2 = iminosuccinate + H2O2 [RHEA:25876]

Sub-pathway: nicotinate D-ribonucleotide from nicotinate
Step 1 of 1: nicotinate phosphoribosyltransferase (EC 6.3.4.21). Genes: NIES267_65920 (A0A1Z4M0Z6)
  5-phospho-alpha-D-ribose 1-diphosphate + nicotinate + ATP + H2O = nicotinate beta-D-ribonucleotide + ADP + phosphate + diphosphate [RHEA:36163]

Sub-pathway: quinolinate from iminoaspartate
Step 1 of 1: quinolinate synthase (EC 2.5.1.72). Genes: nadA (NIES267_66200, A0A1Z4M0T9)
  iminosuccinate + dihydroxyacetone phosphate = quinolinate + phosphate + 2 H2O + H(+) [RHEA:25888]

Sub-pathway: nicotinate D-ribonucleotide from quinolinate
Step 1 of 1: nicotinate-nucleotide diphosphorylase (carboxylating) (EC 2.4.2.19). Genes: NIES267_05740 (A0A1Z4LIV3)
  nicotinate beta-D-ribonucleotide + CO2 + diphosphate = quinolinate + 5-phospho-alpha-D-ribose 1-diphosphate + 2 H(+) [RHEA:12733]

Sub-pathway: deamido-NAD(+) from nicotinate D-ribonucleotide
Step 1 of 1: nicotinate-nucleotide adenylyltransferase (EC 2.7.7.18). Genes: nadD (NIES267_65930, A0A1Z4M0S6)
  nicotinate beta-D-ribonucleotide + ATP + H(+) = deamido-NAD(+) + diphosphate [RHEA:22860]

Sub-pathway: NAD(+) from deamido-NAD(+) (L-Gln route)
Step 1 of 1: NAD(+) synthase (glutamine-hydrolyzing) (EC 6.3.5.1). Genes: nadE (NIES267_65950, A0A1Z4M0Q9)
  deamido-NAD(+) + L-glutamine + ATP + H2O = L-glutamate + AMP + diphosphate + NAD(+) + H(+) [RHEA:24384]
